MapMan bin: RNA biosynthesis > RNA polymerase II-dependent transcription > transcription initiation > TFIIh basal transcription factor complex > CAK kinase module > scaffolding component TFB3
Species: Petunia axillaris
Database: MapMan bin assignment (PLAZA 5.0)
Identifier: 15.3.3.5.2.3
Parent bin: RNA biosynthesis > RNA polymerase II-dependent transcription > transcription initiation > TFIIh basal transcription factor complex > CAK kinase module

Genes assigned to this bin (1):
- Peaxi162Scf00765g00313
